Pyrimidine metabolism in Williamsia sterculiae CPCC 203464
Subsystem of EMBL GEMs Williamsia sterculiae CPCC 203464, a genome-scale metabolic model of Williamsia sterculiae CPCC 203464. It holds 4 reactions and 2 genes.
The model file names no subsystems; reactions are grouped by the subsystem or pathway that their identifiers have in BiGG, VMH, KEGG or MetaCyc, so a group may be only a fragment of its pathway.

reaction | equation | compartment | EC | gene rule | PMID
DCMPDA: DCMP deaminase | DCMP + H+ + H2O <=> DUMP + Ammonium | cytosol | 3.5.4.12 | - | -
DCTPD2: DCTP deaminase | CTP + H+ + H2O => Ammonium + UTP | cytosol | 3.5.4.13 | WP_076475638.1 | -
ITCY: ITP:cytidine 5'-phosphotransferase | Cytidine + ITP => CMP + H+ + IDP | cytosol | 2.7.1.48 | WP_076476232.1 | -
URIK3: Uridine kinase (ITP:Uridine) | ITP + Uridine => H+ + IDP + UMP | cytosol | 2.7.1.48 | WP_076476232.1 | -

Genes: WP_076475638.1, WP_076476232.1